Organism: Winkia neuii. Proteins placed by automatic annotation (unreviewed entries).

Sub-pathway: 2-hydroxy-3-oxobutyl phosphate from D-ribulose 5-phosphate
Step 1 of 1: 3,4-dihydroxy-2-butanone-4-phosphate synthase (EC 4.1.99.12); GTP cyclohydrolase II (EC 3.5.4.25). Genes: ribA (CYJ19_04625, A0A2I1IP74)
  D-ribulose 5-phosphate = (2S)-2-hydroxy-3-oxobutyl phosphate + formate + H(+) [RHEA:18457]
  GTP + 4 H2O = 2,5-diamino-6-hydroxy-4-(5-phosphoribosylamino)-pyrimidine + formate + 2 phosphate + 3 H(+) [RHEA:23704]

Sub-pathway: 5-amino-6-(D-ribitylamino)uracil from GTP
Step 2 of 4: diaminohydroxyphosphoribosylaminopyrimidine deaminase (EC 3.5.4.26); 5-amino-6-(5-phosphoribosylamino)uracil reductase (EC 1.1.1.193). Genes: ribD (CYJ19_04615, A0A2I1IP78)
  2,5-diamino-6-hydroxy-4-(5-phosphoribosylamino)-pyrimidine + H2O + H(+) = 5-amino-6-(5-phospho-D-ribosylamino)uracil + NH4(+) [RHEA:21868]
  5-amino-6-(5-phospho-D-ribitylamino)uracil + NADP(+) = 5-amino-6-(5-phospho-D-ribosylamino)uracil + NADPH + H(+) [RHEA:17845]

Sub-pathway: riboflavin from 2-hydroxy-3-oxobutyl phosphate and 5-amino-6-(D-ribitylamino)uracil
Step 1 of 2: 6,7-dimethyl-8-ribityllumazine synthase (EC 2.5.1.78). Genes: ribH (CYJ19_04630, A0A2I1IP72)
  (2S)-2-hydroxy-3-oxobutyl phosphate + 5-amino-6-(D-ribitylamino)uracil = 6,7-dimethyl-8-(1-D-ribityl)lumazine + phosphate + 2 H2O + H(+) [RHEA:26152]

Pathway: riboflavin biosynthesis (cofactor biosynthesis) in Winkia neuii.
